Saccharomyces cerevisiae IMX2600
================================

Carbohydrate-active enzymes of this genome, by CAZy family (locus or protein name [GenBank protein]).
Taxonomy ID: 4932
Lineage: cellular organisms; Eukaryota; Opisthokonta; Fungi; Dikarya; Ascomycota; saccharomyceta; Saccharomycotina; Saccharomycetes; Saccharomycetales; Saccharomycetaceae; Saccharomyces
Glycoside Hydrolases (GH) in 60 proteins; GlycosylTransferases (GT) in 68 proteins; Carbohydrate Esterases (CE) in 2 proteins; Auxiliary Activitys (AA) in 7 proteins; Carbohydrate-Binding Modules (CBM) in 15 proteins

GH5 (5): QO155_000252 (Exg3) [WPD58574.1]; QO155_001116 (Exg2) [WPD59409.1]; QO155_002778 (Egh1) [WPD60971.1]; QO155_003822 (Exg1) [WPD61964.1]; QO155_005158 (Spr1) [WPD63239.1]
GH13 (9): QO155_000638 (Mal6_2) (fragment) [WPD58947.1]; QO155_000485 (Mal6_1) [WPD58802.1]; QO155_000641 (Mal6_3) [WPD58950.1]; QO155_002326 (Mal6_4) [WPD60540.1]; QO155_002821 (Mal6_8) [WPD61014.1]; QO155_002602 (Mal6_6) [WPD60805.1]; QO155_002817 (Mal6_7) [WPD61010.1]; QO155_002329 (Mal6_5) [WPD60543.1]; QO155_004828 (Mal6_9) [WPD62925.1]
GH13+GH133 (1): QO155_005787 (Gdb1) [WPD63847.1]
GH15 (1): QO155_002673 (Sga1) [WPD60875.1]
GH16 (3): QO155_002234 (Crh1) [WPD60451.1]; QO155_002182 (Kre6_1) [WPD60407.1]; QO155_005762 (Kre6_2) [WPD63824.1]
GH17 (4): QO155_002015 (Scw11) [WPD60252.1]; QO155_002321 (Bgl2) [WPD60535.1]; QO155_002318 (Mp65_1) [WPD60532.1]; QO155_004414 (Mp65_2) [WPD62525.1]
GH18 (1): QO155_001224 (Cht4) [WPD59509.1]
GH18+CBM19 (1): QO155_003809 (Cht2) [WPD61951.1]
GH28 (1): QO155_003165 (Pgu1) [WPD61334.1]
GH31 (1): QO155_000417 (Rot2) [WPD58734.1]
GH32 (1): QO155_002611 (Inv1) [WPD60814.1]
GH37 (2): QO155_000872 (Nth1_3) [WPD59176.1]; QO155_000198 (Nth1_2) [WPD58523.1]
GH38 (1): QO155_001895 (Ams1) [WPD60140.1]
GH47 (4): QO155_003607 (Mnl2) [WPD61757.1]; QO155_002585 (Mnl1) [WPD60788.1]; QO155_003144 (Nmd5) [WPD61313.1]; QO155_003143 (Mns1) [WPD61312.1]
GH63 (1): QO155_002016 (Cwh41) [WPD60253.1]
GH65 (1): QO155_005641 (Ath1) [WPD63711.1]
GH72 (3): QO155_004952 (Gas5) [WPD63045.1]; QO155_004853 (Gas4_2) [WPD62950.1]; QO155_004323 (Gas4_1) [WPD62438.1]
GH72+CBM43 (2): QO155_004416 (Phr2) [WPD62527.1]; QO155_003866 (Gas2) [WPD62003.1]
GH76 (2): QO155_003344 (Dcw1) [WPD61503.1]; QO155_004346 (Dfg5) [WPD62461.1]
GH81 (2): QO155_003687 (Eng2) [WPD61835.1]; QO155_004815 (Acf3) [WPD62912.1]
GH132 (5): QO155_002907 (Nca3) [WPD61098.1]; QO155_002649 (Sun4_1) [WPD60852.1]; QO155_003430 (Sim1) [WPD61584.1]; QO155_004682 (Sun4_2) [WPD62788.1]; QO155_004353 [WPD62467.1]
GHnc (5): QO155_000273 (Pst1_1) [WPD58594.1]; QO155_000921 (Pst1_2) [WPD59222.1]; QO155_000508 (Sps22) [WPD58825.1]; QO155_001367 (Sps2) [WPD59648.1]; QO155_004304 [WPD62419.1]
GT1 (3): QO155_000266 (Alg14) [WPD58587.1]; QO155_003724 (Atg26) [WPD61871.1]; QO155_001997 (Alg13) [WPD60237.1]
GT2 (5): QO155_000220 (Chs3) [WPD58544.1]; QO155_000233 (Chs2_1) [WPD58557.1]; QO155_004570 (Chs2_2) [WPD62678.1]; QO155_005786 (Dpm1) [WPD63846.1]; QO155_005400 (Alg5) [WPD63476.1]
GT3 (2): QO155_001747 (Gsy1_1) [WPD60003.1]; QO155_003786 (Gsy1_2) [WPD61929.1]
GT4 (3): QO155_001978 (Alg2) [WPD60220.1]; QO155_005449 (Spt14) [WPD63524.1]; QO155_004699 (Alg11) [WPD62804.1]
GT8 (3): QO155_002889 (Glg1_1) [WPD61080.1]; QO155_003445 (Glg1_2) [WPD61599.1]; QO155_005275 (Gnt1) [WPD63354.1]
GT15 (9): QO155_000388 (Ktr4) [WPD58707.1]; QO155_000394 (Ktr1_1) [WPD58713.1]; QO155_001331 (Kre2) [WPD59613.1]; QO155_003448 (Ktr2_2) [WPD61602.1]; QO155_002887 (Ktr2_1) [WPD61078.1]; QO155_002688 (Omh4_1) [WPD60888.1]; QO155_005564 (Ktr6) [WPD63637.1]; QO155_005075 (Ktr1_2) [WPD63159.1]; QO155_004721 (Omh4_2) [WPD62822.1]
GT20 (4): QO155_000319 (Tps1) [WPD58638.1]; QO155_000942 (Tps2) [WPD59241.1]; QO155_004012 (Tps3_1) [WPD62144.1]; QO155_004369 (Tps3_2) [WPD62482.1]
GT22 (4): QO155_001907 (Gpi10) [WPD60152.1]; QO155_004546 (Alg9) [WPD62654.1]; QO155_005120 (Smp3) [WPD63202.1]; QO155_004777 (Ecm39) [WPD62875.1]
GT24 (1): QO155_005288 (Kre5) [WPD63367.1]
GT32 (4): QO155_000353 (Csh1_1) [WPD58672.1]; QO155_003091 (Och1) [WPD61261.1]; QO155_002006 (Och1) [WPD60244.1]; QO155_005561 (Csh1_2) [WPD63634.1]
GT33 (1): QO155_000305 (Alg1) [WPD58624.1]
GT34 (2): QO155_001101 (Mnn10) [WPD59394.1]; QO155_002848 (Mnn11) [WPD61040.1]
GT35 (1): QO155_005764 (Gph1) [WPD63825.1]
GT39 (7): QO155_000786 (Pmt1_2) [WPD59094.1]; QO155_000785 (Pmt1_1) [WPD59093.1]; QO155_001160 (Pmt7) [WPD59449.1]; QO155_000049 (Pmt2_1) [WPD58383.1]; QO155_002244 (Pmt6) [WPD60460.1]; QO155_003156 (Pmt4) [WPD61325.1]; QO155_005276 (Pmt2_2) [WPD63355.1]
GT48 (3): QO155_002073 (Fks1_1) [WPD60307.1]; QO155_004415 (Fks3) [WPD62526.1]; QO155_003865 (Fks1_2) [WPD62002.1]
GT50 (1): QO155_003033 (Gpi14) [WPD61209.1]
GT57 (2): QO155_004987 (Alg6) [WPD63076.1]; QO155_005045 (Alg8) [WPD63131.1]
GT58 (1): QO155_000122 (Alg3) [WPD58450.1]
GT59 (1): QO155_002271 (Alg10) [WPD60486.1]
GT62 (3): QO155_001423 (Anp1) [WPD59703.1]; QO155_003997 (Van1) [WPD62129.1]; QO155_005567 (Mnn9) [WPD63640.1]
GT66 (1): QO155_002020 (Stt3) [WPD60257.1]
GT71 (6): QO155_000212 (Mnn2) [WPD58536.1]; QO155_001459 (Mnn1) [WPD59734.1]; QO155_002845 (Mnn5) [WPD61037.1]; QO155_002755 (Mnt3) [WPD60950.1]; QO155_001801 (Mnt2) [WPD60052.1]; QO155_004808 (Mnt4) [WPD62905.1]
GT76 (1): QO155_000201 (Gpi18) [WPD58526.1]
CE4 (2): QO155_003830 (Cda2_1) [WPD61970.1]; QO155_003832 (Cda2_2) [WPD61972.1]
AA1 (3): QO155_001352 (Gmc1) [WPD59634.1]; QO155_001689 (Fet3_1) [WPD59950.1]; QO155_004165 (Fet3_2) [WPD62286.1]
AA2 (1): QO155_003453 (Ccp1) [WPD61607.1]
AA6 (3): QO155_000247 (Rfs1) [WPD58570.1]; QO155_000549 (Ycp4) [WPD58864.1]; QO155_000900 (Pst2) [WPD59203.1]
CBM18+GH16 (2): QO155_001419 (Utr2) [WPD59699.1]; QO155_003745 (Crr1) [WPD61892.1]
CBM21 (4): QO155_001520 (Gip2) [WPD59792.1]; QO155_002723 (Pig2) [WPD60921.1]; QO155_005148 (Gac1_2) [WPD63229.1]; QO155_003801 (Gac1_1) [WPD61943.1]
CBM48 (5): QO155_001489 (Gal83_1) [WPD59762.1]; QO155_001846 (Gal83_2) [WPD60096.1]; QO155_002526 (Crp1_1) [WPD60731.1]; QO155_004586 (Crp1_2) [WPD62694.1]; QO155_005439 (Uip4) [WPD63515.1]
CBM48+GH13 (1): QO155_001449 (Glc3) [WPD59726.1]